Pathway: Propanoate metabolism - Methanocaldococcus lauensis SG1
KEGG pathway mesa00640
Organism: Methanocaldococcus lauensis SG1 (Prokaryotes > Archaea > Methanobacteriota > Methanocaldococcus)
Genes are placed on KEGG's reference pathway by orthology. The organism may not use every step.
Class: Metabolism > Carbohydrate metabolism

Reactions
* Propanoate <=> Propanoyl-CoA. ATP + Propanoate + CoA <=> ADP + Orthophosphate + Propanoyl-CoA (R00920, EC 6.2.1.13). Catalysed by acetate---CoA ligase (ADP-forming): MLASG1_0928.
* Propanoyl-CoA => 2-Oxobutanoate. 2 Oxidized ferredoxin + 2-Oxobutanoate + CoA <=> 2 Reduced ferredoxin + Propanoyl-CoA + CO2 + 2 H+ (R01199, EC 1.2.7.1). Catalysed by pyruvate ferredoxin oxidoreductase alpha subunit: porA (MLASG1_1042); pyruvate ferredoxin oxidoreductase beta subunit: porB (MLASG1_1041); pyruvate ferredoxin oxidoreductase delta subunit: porD (MLASG1_1043); pyruvate ferredoxin oxidoreductase gamma subunit: porC (MLASG1_1044).
* Enzyme N6-(dihydrolipoyl)lysine => Enzyme N6-(lipoyl)lysine. Enzyme N6-(dihydrolipoyl)lysine + NAD+ <=> Enzyme N6-(lipoyl)lysine + NADH + H+ (R07618, EC 1.8.1.4). Catalysed by dihydrolipoyl dehydrogenase: MLASG1_0109.
* Succinate <=> Succinyl-CoA. ATP + Succinate + CoA <=> ADP + Orthophosphate + Succinyl-CoA (R00405, EC 6.2.1.5). Catalysed by succinyl-CoA synthetase alpha subunit: sucD (MLASG1_0488); succinyl-CoA synthetase beta subunit: sucC (MLASG1_0061).
